One subsystem of EMBL GEMs Thalassobius mediterraneus CECT 5383, a genome-scale metabolic model of Thalassobius mediterraneus CECT 5383: 136 reactions and 107 genes.
The model file names no subsystems; reactions are grouped by the subsystem or pathway that their identifiers have in BiGG, VMH, KEGG or MetaCyc, so a group may be only a fragment of its pathway.

reaction | equation | compartment | EC | gene rule | PMID
4-amino-4-deoxychorismate synthase | Chorismate + L-Glutamine -> 4-amino-4-deoxychorismate + L-Glutamate | cytosol | 2.6.1.85 | WP_058317119.1 | -
4-aminobenzoate synthase | 4-amino-4-deoxychorismate -> 4-Aminobenzoate + H+ + Pyruvate | cytosol | 4.1.3.38 | WP_058317119.1 or WP_058318918.1 | -
Dihydropteroate synthase | 4-Aminobenzoate + 6-hydroxymethyl-dihydropterin pyrophosphate -> Dihydropteroate + Diphosphate | cytosol | 2.5.1.15 | WP_058318004.1 | -
Dihydrofolate synthase | ATP + Dihydropteroate + L-Glutamate -> ADP + 7,8-Dihydrofolate + H+ + Phosphate | cytosol | 6.3.2.17 | WP_058318004.1 or WP_058319378.1 | -
Dihydrofolate reductase | 7,8-Dihydrofolate + H+ + NADPH <-> NADP+ + 5,6,7,8-Tetrahydrofolate | cytosol | 1.5.1.3 | - | -
1-deoxy-D-xylulose 5-phosphate synthase | Glyceraldehyde 3-phosphate + H+ + Pyruvate -> CO2 + 1-deoxy-D-xylulose 5-phosphate | cytosol | 2.2.1.7 | - | -
1-deoxy-D-xylulose reductoisomerase | 1-deoxy-D-xylulose 5-phosphate + H+ + NADPH -> 2-C-methyl-D-erythritol 4-phosphate + NADP+ | cytosol | 1.1.1.267 | WP_058319037.1 | -
2-C-methyl-D-erythritol 4-phosphate cytidylyltransferase | 2-C-methyl-D-erythritol 4-phosphate + CTP + H+ -> 4-(cytidine 5'-diphospho)-2-C-methyl-D-erythritol + Diphosphate | cytosol | 2.7.7.60 | WP_058317312.1 | -
4-(cytidine 5'-diphospho)-2-C-methyl-D-erythritol kinase | 4-(cytidine 5'-diphospho)-2-C-methyl-D-erythritol + ATP -> 2-phospho-4-(cytidine 5'-diphospho)-2-C-methyl-D-erythritol + ADP + H+ | cytosol | 2.7.1.148 | WP_058318734.1 | -
2-C-methyl-D-erythritol 2,4-cyclodiphosphate synthase | 2-phospho-4-(cytidine 5'-diphospho)-2-C-methyl-D-erythritol -> 2-C-methyl-D-erythritol 2,4-cyclodiphosphate + CMP | cytosol | 4.6.1.12 | WP_058317312.1 | -
2C-methyl-D-erythritol 2,4 cyclodiphosphate dehydratase | 2-C-methyl-D-erythritol 2,4-cyclodiphosphate + NADH -> 1-hydroxy-2-methyl-2-(E)-butenyl 4-diphosphate + H2O + NAD+ | cytosol | - | WP_058317810.1 | -
1-hydroxy-2-methyl-2-(E)-butenyl 4-diphosphate reductase (dmpp) | H+ + 1-hydroxy-2-methyl-2-(E)-butenyl 4-diphosphate + NADH -> Dimethylallyl diphosphate + H2O + NAD+ | cytosol | 1.17.1.2 | WP_058317051.1 or WP_058318319.1 | -
Dimethylallyltranstransferase | Dimethylallyl diphosphate + Isopentenyl diphosphate -> Geranyl diphosphate + Diphosphate | cytosol | 2.5.1.1 | WP_058318742.1 or WP_082645478.1 | -
Geranyltranstransferase | Geranyl diphosphate + Isopentenyl diphosphate -> Farnesyl diphosphate + Diphosphate | cytosol | 2.5.1.10 | WP_058318742.1 or WP_082645478.1 | -
Heme O synthase | Farnesyl diphosphate + H2O + Protoheme -> Heme O + Diphosphate | cytosol | 2.5.1.- | WP_058318083.1 | -
Octaprenyl pyrophosphate synthase | Farnesyl diphosphate + 5 Isopentenyl diphosphate -> All-trans-Octaprenyl diphosphate + 5 Diphosphate | cytosol | 2.5.1.90 | WP_058318742.1 | -
1,4-dihydroxy-2-naphthoate octaprenyltransferase | 1,4-Dihydroxy-2-naphthoate + All-trans-Octaprenyl diphosphate -> 2-Demethylmenaquinone 8 + CO2 + H+ + Diphosphate | cytosol | - | - | -
S-adenosylmethione:2-demethylmenaquinone methyltransferase | 2-Demethylmenaquinone 8 + S-Adenosyl-L-methionine -> S-Adenosyl-L-homocysteine + H+ + Menaquinone 8 | cytosol | - | WP_058318469.1 | -
L-aspartate oxidase | L-Aspartate + Menaquinone 8 -> H+ + Iminoaspartate + Menaquinol 8 | cytosol | - | WP_058319614.1 | -
Quinolinate synthase | Dihydroxyacetone phosphate + Iminoaspartate -> 2 H2O + Phosphate + Quinolinate | cytosol | 2.5.1.72 | WP_058319613.1 | -
Nicotinate-nucleotide diphosphorylase (carboxylating) | 2 H+ + 5-Phospho-alpha-D-ribose 1-diphosphate + Quinolinate -> CO2 + Nicotinate D-ribonucleotide + Diphosphate | cytosol | 2.4.2.19 | WP_058319615.1 | -
Hydroxybenzoate octaprenyltransferase | 4-Hydroxybenzoate + All-trans-Octaprenyl diphosphate -> 3-Octaprenyl-4-hydroxybenzoate + Diphosphate | cytosol | 2.5.1.39 | WP_076400155.1 | -
Octaprenyl-hydroxybenzoate decarboxylase | 3-Octaprenyl-4-hydroxybenzoate + H+ -> 2-Octaprenylphenol + CO2 | cytosol | 4.1.1.98 | - | -
2-Octaprenylphenol hydroxylase | 2-Octaprenylphenol + 0.5 O2 -> 2-Octaprenyl-6-hydroxyphenol | cytosol | - | WP_058318470.1 | -
Undecaprenyl diphosphate synthase | Farnesyl diphosphate + 8 Isopentenyl diphosphate -> 8 Diphosphate + Undecaprenyl diphosphate | cytosol | 2.5.1, 2.5.1.31, 2.5.1. | WP_058319039.1 | -
1-hydroxy-2-methyl-2-(E)-butenyl 4-diphosphate reductase (ipdp) | H+ + 1-hydroxy-2-methyl-2-(E)-butenyl 4-diphosphate + NADH -> H2O + Isopentenyl diphosphate + NAD+ | cytosol | 1.17.1.2 | WP_058317051.1 or WP_058318319.1 | -
Pyridoxine 5'-phosphate synthase | 1-deoxy-D-xylulose 5-phosphate + NAD+ + O-Phospho-4-hydroxy-L-threonine -> CO2 + H+ + 2 H2O + NADH + Pyridoxine 5'-phosphate + Phosphate | cytosol | - | WP_058317058.1 and WP_058317384.1 | -
Pyridoxine 5'-phosphate oxidase | O2 + Pyridoxine 5'-phosphate -> Hydrogen peroxide + Pyridoxal 5'-phosphate | cytosol | 1.4.3.5 | WP_058317614.1 | -
D-alanine transaminase | D-Alanine + Pyridoxal 5'-phosphate -> Pyridoxamine 5'-phosphate + Pyruvate | cytosol | - | WP_058318784.1 | -
Hypothetical enyme | H2O + Pyridoxamine 5'-phosphate -> Phosphate + Pyridoxamine | cytosol | 3.1.3.74 | - | -
Pyridoxamine 5'-phosphate oxidase | H2O + O2 + Pyridoxamine 5'-phosphate -> Hydrogen peroxide + Ammonium + Pyridoxal 5'-phosphate | cytosol | 1.4.3.5 | WP_058317614.1 | -
Alanine transaminase | L-Alanine + Pyridoxal 5'-phosphate -> Pyridoxamine 5'-phosphate + Pyruvate | cytosol | - | WP_058318784.1 | -
Thiazole phosphate synthesis | ATP + L-Cysteine + 1-deoxy-D-xylulose 5-phosphate + L-Tyrosine -> 4-Methyl-5-(2-phosphoethyl)-thiazole + L-Alanine + AMP + CO2 + H+ + H2O + Diphosphate + 4-Hydroxy-benzyl alcohol | cytosol | - | WP_058318260.1 | -
Thiamine-phosphate diphosphorylase | 2-Methyl-4-amino-5-hydroxymethylpyrimidine diphosphate + 4-Methyl-5-(2-phosphoethyl)-thiazole + H+ -> Diphosphate + Thiamin monophosphate | cytosol | 2.5.1.3 | WP_058318257.1 or WP_058318259.1 | -
Thiamine-phosphate kinase | ATP + Thiamin monophosphate -> ADP + Thiamine diphosphate | cytosol | 2.7.4.16 | - | -
Thiamin pyrophosphatase | H2O + Thiamine diphosphate -> H+ + Phosphate + Thiamin monophosphate | cytosol | 3.6.1.15 | WP_058319483.1 | -
Thiazole phosphate synthesis | ATP + Dehydroglycine + 1-deoxy-D-xylulose 5-phosphate + H+ + IscS with bound sulfur + NADPH -> 4-Methyl-5-(2-phosphoethyl)-thiazole + AMP + CO2 + 2 H2O + IscS sulfur acceptor protein + NADP+ + Diphosphate | cytosol | - | - | -
ISC Cysteine desulfuration | L-Cysteine + IscS sulfur acceptor protein -> L-Alanine + IscS with bound sulfur | cytosol | - | WP_058317369.1 | -
MoaD sulfuration (nadh, assumed) | IscS with bound sulfur + MoaD Protein with bound AMP + NADH -> AMP + IscS sulfur acceptor protein + MoaD Protein with thiocarboxylate + NAD+ | cytosol | - | - | -
Molybdopterin synthase | Cyclic pyranopterin monophosphate + Cu2+ + 2 MoaD Protein with thiocarboxylate -> 5 H+ + 2 MoaD Protein with carboxylate + Molybdopterin | cytosol | - | WP_058317734.1 and WP_058317735.1 | -
Molybdopterin synthase sulfurylase | ATP + H+ + MoaD Protein with carboxylate -> MoaD Protein with bound AMP + Diphosphate | cytosol | - | WP_058318258.1 | -
Molybdopterin adenylyltransferase | ATP + H+ + Molybdopterin -> Adenylated molybdopterin + Diphosphate | cytosol | 2.7.7.75 | WP_058318719.1 | -
Bis-molybdenum cofactor synthase | Molybdenum cofactor + Adenylated molybdopterin -> AMP + Bis-molybdenum cofactor + Cu2+ | cytosol | - | WP_058317602.1 or WP_058318154.1 | -
Bis-molybdopterin guanine dinucleotide synthase (single GDP) | Bis-molybdenum cofactor + GTP + H+ -> Bis-molybdopterin mono-guanine dinucleotide + Diphosphate | cytosol | - | WP_058318155.1 or WP_058318156.1 or WP_058318157.1 or (WP_058318155.1 and WP_058318156.1) | -
Bis-molybdopterin guanine dinucleotide synthase | Bis-molybdopterin mono-guanine dinucleotide + GTP + H+ -> Bis-molybdopterin guanine dinucleotide + Diphosphate | cytosol | - | WP_058318155.1 or WP_058318156.1 or WP_058318157.1 or (WP_058318155.1 and WP_058318156.1) | -
Molybdenum cofactor synthase | 2 H+ + Molybdate + Adenylated molybdopterin -> AMP + Cu2+ + H2O + Molybdenum cofactor | cytosol | - | WP_058317602.1 or WP_058318154.1 | -
Gamma-glutamylcysteine synthetase | ATP + L-Cysteine + L-Glutamate -> ADP + Gamma-L-Glutamyl-L-cysteine + H+ + Phosphate | cytosol | 6.3.2.2 | - | -
Glutathione synthetase | ATP + Gamma-L-Glutamyl-L-cysteine + Glycine -> ADP + Reduced glutathione + H+ + Phosphate | cytosol | 6.3.2.3 | WP_058317158.1 | -
Formaldehyde glutathione ligase (spontaneous) | Formaldehyde + Reduced glutathione <-> Hydroxymethylglutathione | cytosol | 4.4.1.22 | none (spontaneous) | -
Formaldehyde dehydrogenase | Hydroxymethylglutathione + NAD+ <-> S-Formylglutathione + H+ + NADH | cytosol | 1.1.1, 1.1.1.284 | WP_058319347.1 | -
S-Formylglutathione hydralase | S-Formylglutathione + H2O -> Formate + Reduced glutathione + H+ | cytosol | 3.1.2.12 | WP_058319366.1 | -
Glutathione oxidoreductase | Oxidized glutathione + H+ + NADPH <-> 2 Reduced glutathione + NADP+ | cytosol | 1.8.1.7 | WP_058318033.1 | -
Glutamyl-tRNA synthetase | ATP + L-Glutamate + TRNA (Glu) -> AMP + L-Glutamyl-tRNA(Glu) + Diphosphate | cytosol | 6.1.1.24 | WP_058317283.1 or WP_058317599.1 or WP_058318747.1 | -
Glutamyl-tRNA reductase | L-Glutamyl-tRNA(Glu) + H+ + NADPH -> L-Glutamate 1-semialdehyde + NADP+ + TRNA (Glu) | cytosol | 1.2.1.70 | - | -
Glutamate-1-semialdehyde aminotransferase | L-Glutamate 1-semialdehyde <-> 5-Amino-4-oxopentanoate | cytosol | 5.4.3.8 | WP_058318936.1 | -
Porphobilinogen synthase | 2 5-Amino-4-oxopentanoate -> H+ + 2 H2O + Porphobilinogen | cytosol | 4.2.1.24 | WP_058317376.1 | -
Hydroxymethylbilane synthase | H2O + 4 Porphobilinogen -> Hydroxymethylbilane + 4 Ammonium | cytosol | 4.3.1.8 | WP_058318703.1 | -
Uroporphyrinogen-III synthase | Hydroxymethylbilane -> H2O + Uroporphyrinogen III | cytosol | 4.2.1.75 | WP_058318899.1 | -
Uroporphyrinogen methyltransferase | 2 S-Adenosyl-L-methionine + Uroporphyrinogen III -> 2 S-Adenosyl-L-homocysteine + Dihydrosirohydrochlorin + H+ | cytosol | 2.1.1.107 | WP_058318899.1 or WP_058319625.1 | -
Sirohydrochlorin dehydrogenase (NAD) | Dihydrosirohydrochlorin + NAD+ -> H+ + NADH + Sirohydrochlorin | cytosol | 1.3.1.76 | WP_058318899.1 or WP_058319625.1 | -
Sirohydrochlorin ferrochelatase | Fe2+ + Sirohydrochlorin -> 3 H+ + Siroheme | cytosol | 4.99.1.4 | WP_058318899.1 or WP_058319625.1 | -
Uroporphyrinogen decarboxylase (uroporphyrinogen III) | 4 H+ + Uroporphyrinogen III -> 4 CO2 + Coproporphyrinogen III | cytosol | 4.1.1.37 | WP_058318702.1 | -
Coproporphyrinogen oxidase (O2 required) | Coproporphyrinogen III + 2 H+ + O2 -> 2 CO2 + 2 H2O + Protoporphyrinogen IX | cytosol | 1.3.3.3 | WP_058317682.1 | -
Protoporphyrinogen oxidase (aerobic) | 1.5 O2 + Protoporphyrinogen IX -> 3 H2O + Protoporphyrin | cytosol | 1.3.3.4 | WP_058317389.1 | -
Ferrochelatase | Fe2+ + Protoporphyrin -> 2 H+ + Protoheme | cytosol | 4.99.1.1 | WP_058319587.1 | -
Oxygen Independent coproporphyrinogen-III oxidase | 2 S-Adenosyl-L-methionine + Coproporphyrinogen III -> 2 CO2 + 2 5'-Deoxyadenosine + 2 L-Methionine + Protoporphyrinogen IX | cytosol | 1.3.99.22 | WP_058317701.1 or WP_082645489.1 | -
5'-deoxyadenosine nuclosidase | 5'-Deoxyadenosine + H2O -> 5'-deoxyribose + Adenine | cytosol | - | - | -
O-Phospho-4-hydroxy-L-threonine:2-oxoglutarate aminotransferase | L-Glutamate + 2-Oxo-3-hydroxy-4-phosphobutanoate <-> 2-Oxoglutarate + O-Phospho-4-hydroxy-L-threonine | cytosol | 2.6.1.52 | - | -
4-Hydroxy-L-threonine synthase | H2O + O-Phospho-4-hydroxy-L-threonine -> 4-Hydroxy-L-threonine + Phosphate | cytosol | 4.2.3.1 | WP_058318079.1 | -
4-Hydroxy-L-threonine kinase | 4-Hydroxy-L-threonine + ATP -> ADP + H+ + O-Phospho-4-hydroxy-L-threonine | cytosol | 2.7.1 | - | -
S-adenosylmethione:2-demthylmenaquinole methyltransferase (menaquinone 8) | 2-Demethylmenaquinol 8 + S-Adenosyl-L-methionine -> S-Adenosyl-L-homocysteine + H+ + Menaquinol 8 | cytosol | 2.1.1.163 | WP_058318469.1 | -
4-amino-2-methyl-5-phosphomethylpyrimidine synthetase | 5-amino-1-(5-phospho-D-ribosyl)imidazole + H2O -> 4-Amino-2-methyl-5-phosphomethylpyrimidine + 2 Formate + 4 H+ | cytosol | - | WP_058318263.1 | -
Phosphomethylpyrimidine kinase | 4-Amino-2-methyl-5-phosphomethylpyrimidine + ATP -> 2-Methyl-4-amino-5-hydroxymethylpyrimidine diphosphate + ADP | cytosol | 2.7.4.7 | WP_058318257.1 | -
2-Methyl-4-amino-5-hydroxymethylpyrimidine diphosphatase | 2-Methyl-4-amino-5-hydroxymethylpyrimidine diphosphate + H2O -> 4-Amino-2-methyl-5-phosphomethylpyrimidine + H+ + Phosphate | cytosol | - | WP_058319483.1 | -
4-amino-2-methyl-5-phosphomethylpyrimidine synthetase | 5-amino-1-(5-phospho-D-ribosyl)imidazole + H2O + NAD+ -> 4-Amino-2-methyl-5-phosphomethylpyrimidine + 2 Formate + 3 H+ + NADH | cytosol | - | WP_058318263.1 | -
L-aspartate oxidase | L-Aspartate + Ubiquinone-8 -> H+ + Iminoaspartate + Ubiquinol-8 | cytosol | - | WP_058319614.1 | -
L-aspartate oxidase | L-Aspartate + Fumarate -> H+ + Iminoaspartate + Succinate | cytosol | 1.5.99 | WP_058319614.1 | -
L-aspartate oxidase | L-Aspartate + O2 -> H+ + Hydrogen peroxide + Iminoaspartate | cytosol | 1.4.3.16 | WP_058319614.1 | -
Biotin synthase (ala-L producing) | L-Cysteine + Dethiobiotin -> L-Alanine + Biotin + 2 H+ | cytosol | - | WP_058318564.1 | -
Biotin synthase | Dethiobiotin + 2 Sulfur <-> Biotin + Hydrogen sulfide | cytosol | 2.8.1.6 | - | -
Biotin synthase | S-Adenosyl-L-methionine + Dethiobiotin + Sulfur -> Biotin + 5'-Deoxyadenosine + H+ + L-Methionine | cytosol | 2.8.1.6 | WP_058318564.1 | -
Cyclic pyranopterin monophosphate synthase | GTP + H2O -> Cyclic pyranopterin monophosphate + Diphosphate | cytosol | 4.1.99.18 | - | -
3,4-Dihydroxy-2-butanone-4-phosphate synthase | D-Ribulose 5-phosphate -> 3,4-dihydroxy-2-butanone 4-phosphate + Formate + H+ | cytosol | 4.1.99.12 | WP_058319189.1 or WP_058319797.1 | -
Riboflavin synthase | 4-(1-D-Ribitylamino)-5-aminouracil + 3,4-dihydroxy-2-butanone 4-phosphate -> 6,7-Dimethyl-8-(1-D-ribityl)lumazine + 2 H2O + Phosphate | cytosol | 2.5.1.78 | WP_058319796.1 | -
Riboflavin synthase | 2 6,7-Dimethyl-8-(1-D-ribityl)lumazine -> 4-(1-D-Ribitylamino)-5-aminouracil + Riboflavin | cytosol | 2.5.1.9 | WP_058319796.1 or WP_058319798.1 | -
Flavin reductase | H+ + NADPH + Riboflavin -> NADP+ + Reduced riboflavin | cytosol | 1.5.1.41 | WP_058319008.1 | -
Flavin reductase (NAD) | H+ + NADH + Riboflavin -> NAD+ + Reduced riboflavin | cytosol | 1.5.1.41 | WP_058319008.1 | -
Riboflavin kinase | ATP + Riboflavin -> ADP + FMN + H+ | cytosol | 2.7.1.26 | WP_058317509.1 or WP_058318627.1 | -
FMN adenylyltransferase | ATP + FMN + H+ -> FAD + Diphosphate | cytosol | 2.7.7.2 | WP_058318627.1 | -
FMN reductase | FMN + H+ + NADH -> Reduced FMN + NAD+ | cytosol | 1.5.1.42 | WP_058318535.1 | -
Erythrose 4-phosphate dehydrogenase | D-Erythrose 4-phosphate + H2O + NAD+ <-> 4-Phospho-D-erythronate + 2 H+ + NADH | cytosol | 1.2.1.72 | WP_058318264.1 | -
Erythronate 4-phosphate (4per) dehydrogenase | 4-Phospho-D-erythronate + NAD+ <-> H+ + NADH + 2-Oxo-3-hydroxy-4-phosphobutanoate | cytosol | 1.1.1.290 | WP_058318545.1 | -
GDP diphosphokinase | ATP + GDP -> AMP + H+ + Guanosine 3',5'-bis(diphosphate) | cytosol | 2.7.6.5 | WP_058317056.1 | -
Guanosine-3',5'-bis(diphosphate) 3'-diphosphatase | H2O + Guanosine 3',5'-bis(diphosphate) -> GDP + Diphosphate | cytosol | 3.1.7.2 | WP_058317056.1 | -
GTP cyclohydrolase I | GTP + H2O -> 2-Amino-4-hydroxy-6-(erythro-1,2,3-trihydroxypropyl)dihydropteridine triphosphate + Formate + H+ | cytosol | 3.5.4.16 | WP_058318012.1 | -
Dihydroneopterin triphosphate pyrophosphatase | 2-Amino-4-hydroxy-6-(erythro-1,2,3-trihydroxypropyl)dihydropteridine triphosphate + H2O -> Dihydroneopterin monophosphate + H+ + Diphosphate | cytosol | 3.6.1.67 | WP_058317691.1 or WP_058318572.1 or WP_058318605.1 or WP_058319599.1 or WP_058320083.1 or WP_082645477.1 | -
Dihydroneopterin monophosphate dephosphorylase | Dihydroneopterin monophosphate + H2O -> Dihydroneopterin + Phosphate | cytosol | 3.6.1.- | WP_058317691.1 or WP_058318572.1 or WP_058318605.1 or WP_058320083.1 | -
Dihydroneopterin aldolase reversible | Dihydroneopterin <-> 6-hydroxymethyl dihydropterin + Glycolaldehyde | cytosol | 4.1.2.25 | WP_058318005.1 or WP_058318129.1 | -
6-hydroxymethyl-dihydropterin pyrophosphokinase | 6-hydroxymethyl dihydropterin + ATP -> 6-hydroxymethyl-dihydropterin pyrophosphate + AMP + H+ | cytosol | 2.7.6.3 | - | -
GTP cyclohydrolase II (25drapp) | GTP + 3 H2O -> 2,5-Diamino-6-(ribosylamino)-4-(3H)-pyrimidinone 5'-phosphate + Formate + 2 H+ + Diphosphate | cytosol | 3.5.4.25 | WP_058319189.1 or WP_058319797.1 | -
Diaminohydroxyphosphoribosylaminopryrimidine deaminase (25drapp) | 2,5-Diamino-6-(ribosylamino)-4-(3H)-pyrimidinone 5'-phosphate + H+ + H2O -> 5-Amino-6-(5'-phosphoribosylamino)uracil + Ammonium | cytosol | 3.5.4.26 | WP_076400039.1 | -
5-amino-6-(5-phosphoribosylamino)uracil reductase | 5-Amino-6-(5'-phosphoribosylamino)uracil + H+ + NADPH -> 5-Amino-6-(5'-phosphoribitylamino)uracil + NADP+ | cytosol | 1.1.1.193 | WP_076400039.1 | -
Pyrimidine phosphatase | 5-Amino-6-(5'-phosphoribitylamino)uracil + H2O -> 4-(1-D-Ribitylamino)-5-aminouracil + Phosphate | cytosol | 3.1.3.- | - | -
GTP diphosphokinase | ATP + GTP -> AMP + Guanosine 3'-diphosphate 5'-triphosphate + H+ | cytosol | 2.7.6.5 | WP_058317056.1 | -
Guanosine 3'-diphosphate 5'-triphosphate 3'-diphosphatase | Guanosine 3'-diphosphate 5'-triphosphate + H2O -> GTP + Diphosphate | cytosol | 3.1.7.2 | WP_058317056.1 | -
Guanosine-5'-triphosphate,3'-diphosphate diphosphatase | Guanosine 3'-diphosphate 5'-triphosphate + H2O -> H+ + Phosphate + Guanosine 3',5'-bis(diphosphate) | cytosol | 3.6.1.40 | WP_058317559.1 | -
Hydroxymethylpyrimidine kinase (ATP) | 4-Amino-5-hydroxymethyl-2-methylpyrimidine + ATP -> 4-Amino-2-methyl-5-phosphomethylpyrimidine + ADP + H+ | cytosol | 2.7.1.49 | WP_058318257.1 | -
Isochorismate synthase | Chorismate <-> Isochorismate | cytosol | 5.4.4.2 | - | -
Lipoyl(octanoyl) transferase | H+ + Octanoyl-ACP (n-C8:0ACP) -> Acyl carrier protein + Octanoate (protein bound) | cytosol | - | WP_082645404.1 | -
Lipoate synthase | [4Fe-4S] iron-sulfur cluster + 2 S-Adenosyl-L-methionine + H+ + NAD+ + Octanoate (protein bound) -> [2Fe-2S] iron-sulfur cluster + 2 5'-Deoxyadenosine + 2 Fe2+ + Lipoate (protein bound) + 2 L-Methionine + NADH | cytosol | - | WP_058317304.1 | -
Biotin synthase | [2Fe-2S] iron-sulfur cluster + S-Adenosyl-L-methionine + Dethiobiotin -> [2Fe-1S] desulfurated iron-sulfur cluster + Biotin + 5'-Deoxyadenosine + H+ + L-Methionine | cytosol | - | WP_058318564.1 | -
SUF [2Fe-2S] regeneration | [2Fe-1S] desulfurated iron-sulfur cluster + ATP + H2O + SufBCD scaffold complex + SufSE with bound sulfur -> ADP + 5 H+ + Phosphate + SufBCD with bound [2Fe-2S] cluster + SufSE sulfur acceptor complex | cytosol | - | WP_058317361.1 and WP_058317364.1 and WP_058317365.1 and WP_058317368.1 and WP_058317523.1 | -
SUF [2Fe-2S] Synthesis II | ATP + FADH2 + 2 Fe2+ + H2O + SufBCD with bound [2Fe-2S] cluster + 2 SufSE with bound sulfur -> ADP + FAD + 7 H+ + Phosphate + SufBCD with two bound [2Fe-2S] clusters + 2 SufSE sulfur acceptor complex | cytosol | - | - | -
SUF [4Fe-4S] Reduction | FADH2 + 2 H+ + SufBCD with two bound [2Fe-2S] clusters -> FAD + SufBCD with bound [4Fe-4S] cluster | cytosol | - | WP_058317364.1 and WP_058317365.1 and WP_058317368.1 | -
SUF [4Fe-4S] Transfer | 4 H+ + SufBCD with bound [4Fe-4S] cluster -> [4Fe-4S] iron-sulfur cluster + SufBCD scaffold complex | cytosol | - | WP_058317364.1 and WP_058317365.1 and WP_058317368.1 and WP_058317824.1 | -
SUF Cysteine desulfuration | L-Cysteine + SufSE sulfur acceptor complex -> L-Alanine + SufSE with bound sulfur | cytosol | - | (WP_058317361.1 and WP_058317523.1) or (WP_058317523.1 and WP_058318595.1) | -
SUF [2Fe-2S] Transfer | 4 H+ + SufBCD with bound [2Fe-2S] cluster -> [2Fe-2S] iron-sulfur cluster + SufBCD scaffold complex | cytosol | - | WP_058317364.1 and WP_058317365.1 and WP_058317368.1 and WP_058317824.1 | -
3-methyl-2-oxobutanoate hydroxymethyltransferase | 3-Methyl-2-oxobutanoate + H2O + 5,10-Methylenetetrahydrofolate -> 2-Dehydropantoate + 5,6,7,8-Tetrahydrofolate | cytosol | 2.1.2.11 | WP_058319006.1 | -
2-dehydropantoate 2-reductase | 2-Dehydropantoate + H+ + NADPH -> NADP+ + (R)-Pantoate | cytosol | 1.1.1.169 | WP_058317999.1 | -
Pantothenate synthase | Beta-Alanine + ATP + (R)-Pantoate -> AMP + H+ + (R)-Pantothenate + Diphosphate | cytosol | 6.3.2.1 | WP_058319005.1 | -
Pantothenate kinase | ATP + (R)-Pantothenate -> D-4'-Phosphopantothenate + ADP + H+ | cytosol | 2.7.1.33 | WP_058319676.1 | -
Phosphopantothenate-cysteine ligase | D-4'-Phosphopantothenate + CTP + L-Cysteine -> N-((R)-4-Phosphopantothenoyl)-L-cysteine + CMP + H+ + Diphosphate | cytosol | 6.3.2.5 | WP_058317170.1 | -
Phosphopantothenoylcysteine decarboxylase | N-((R)-4-Phosphopantothenoyl)-L-cysteine + H+ -> CO2 + Pantetheine 4'-phosphate | cytosol | 4.1.1.36 | WP_058317170.1 | -
Pantetheine-phosphate adenylyltransferase | ATP + H+ + Pantetheine 4'-phosphate -> Dephospho-CoA + Diphosphate | cytosol | 2.7.7.3 | WP_058319493.1 | -
Dephospho-CoA kinase | ATP + Dephospho-CoA -> ADP + CoA + H+ | cytosol | 2.7.1.24 | WP_058319545.1 | -
NAD diphosphatase | H2O + NAD+ -> AMP + 2 H+ + NMN | cytosol | 3.6.1.9 | WP_058317017.1 or WP_058317412.1 | -
NAD kinase | ATP + NAD+ -> ADP + H+ + NADP+ | cytosol | 2.7.1.23 | WP_058318785.1 | -
NAD synthase (nh3) | ATP + Deamino-NAD+ + Ammonium -> AMP + H+ + NAD+ + Diphosphate | cytosol | 6.3.1.5 | WP_076400165.1 | -
Nicotinamidase | H2O + Nicotinamide -> Nicotinate + Ammonium | cytosol | 3.5.1.19 | WP_058317041.1 or WP_058318540.1 | -
Nicotinic acid mononucleotide pyrophosphorylase | ATP + H2O + Nicotinate + 5-Phospho-alpha-D-ribose 1-diphosphate -> ADP + Nicotinate D-ribonucleotide + Phosphate + Diphosphate | cytosol | 6.3.4.21 | WP_058318538.1 | -
Pyridoxal kinase | ATP + Pyridoxal -> ADP + H+ + Pyridoxal 5'-phosphate | cytosol | 2.7.1.35 | - | -
O-succinylbenzoate-CoA synthase | 2-Succinyl-6-hydroxy-2,4-cyclohexadiene-1-carboxylate -> H2O + O-Succinylbenzoate | cytosol | 4.2.1.113 | WP_058318232.1 | -
O-succinylbenzoate-CoA ligase | ATP + CoA + O-Succinylbenzoate -> AMP + Diphosphate + O-Succinylbenzoyl-CoA | cytosol | 6.2.1.26 | WP_058318198.1 | -
1,4-dihydroxy-2-napthoyl-CoA synthase | H+ + O-Succinylbenzoyl-CoA -> 1,4-dihydroxy-2-napthoyl-CoA + H2O | cytosol | - | - | -
1,4-dihydroxy-2-napthoyl-CoA thioesterase | 1,4-dihydroxy-2-napthoyl-CoA + H2O -> CoA + 1,4-Dihydroxy-2-naphthoate + H+ | cytosol | - | WP_058318116.1 | -
Tyrosine lyase | S-Adenosyl-L-methionine + NADPH + L-Tyrosine -> P-Cresol + 5'-Deoxyadenosine + Dehydroglycine + H+ + L-Methionine + NADP+ | cytosol | 4.1.99.19 | WP_058318260.1 | -

Subsystem: Cofactor and Prosthetic Group Biosynthesis